Organism: Pseudonocardia alni. Proteins placed by automatic annotation (unreviewed entries).

Sub-pathway: 7,8-dihydroneopterin triphosphate from GTP
Step 1 of 1: GTP cyclohydrolase I (EC 3.5.4.16). Genes: folE (HDA37_003430, A0A852W9Z1)
  GTP + H2O = 7,8-dihydroneopterin 3'-triphosphate + formate + H(+) [RHEA:17473]

Pathway: 7,8-dihydroneopterin triphosphate biosynthesis (cofactor biosynthesis) in Pseudonocardia alni.
